# GPC4
Organism: Ovis aries

Receptors in cell-cell communication lists:
1. LRRTM4: listed by ConnectomeDB2025; inferred from the human pair; PMID 23911103
2. PTPRS: listed by ConnectomeDB2025; inferred from the human pair; PMID 29934346